Iron-sulfur cluster biosynthesis in Variovorax guangxiensis

Class: Cofactor biosynthesis. Proteins placed by automatic annotation (unreviewed entries).

Member: cysteine desulfurase (EC 2.8.1.7). Genes: iscS (EAH82_12425, A0A502DTQ7), iscS (GGD71_002956, A0A840FI20)
  (sulfur carrier)-H + L-cysteine = (sulfur carrier)-SH + L-alanine [RHEA:43892]
